Organism: Streptomyces alkaliterrae. Proteins placed by automatic annotation (unreviewed entries).

Sub-pathway: L-serine from 3-phospho-D-glycerate
Step 1 of 3: phosphoglycerate dehydrogenase (EC 1.1.1.95); 2-oxoglutarate reductase (EC 1.1.1.399). Genes: FNX44_014585 (A0A5P0YRY1)
  (2R)-3-phosphoglycerate + NAD(+) = 3-phosphooxypyruvate + NADH + H(+) [RHEA:12641]
  (R)-2-hydroxyglutarate + NAD(+) = 2-oxoglutarate + NADH + H(+) [RHEA:49612]
Step 2 of 3: phosphoserine transaminase (EC 2.6.1.52). Genes: serC (FNX44_008850, A0A5P0YQS7)
  O-phospho-L-serine + 2-oxoglutarate = 3-phosphooxypyruvate + L-glutamate [RHEA:14329]
  4-(phosphooxy)-L-threonine + 2-oxoglutarate = (R)-3-hydroxy-2-oxo-4-phosphooxybutanoate + L-glutamate [RHEA:16573]
Step 3 of 3: phosphoserine phosphatase (EC 3.1.3.3). Genes: serB (FNX44_000805, A0A5P0YLZ1)
  O-phospho-D-serine + H2O = D-serine + phosphate [RHEA:24873]
  O-phospho-L-serine + H2O = L-serine + phosphate [RHEA:21208]

Pathway: L-serine biosynthesis (amino-acid biosynthesis) in Streptomyces alkaliterrae.
